Pyridoxal phosphate biosynthesis in Hungatella hathewayi DSM 13479

Genome GCF_025149285.1 (Clostridia); 4 of 8 orthologous groups present.

- PdxB, 4-phosphoerythronate dehydrogenase (COG1052; EC 1.1.1.290): NQ487_RS10475 (WP_039891451.1, 325 aa), NQ487_RS16985 (WP_055652475.1, 333 aa), NQ487_RS23280 (WP_022033491.1, 301 aa), NQ487_RS25205 (WP_006775280.1, 273 aa)
- dxs, Deoxyxylulose-5-phosphate synthase (COG1154; EC 2.2.1.7): NQ487_RS23255 (WP_022033493.1, 638 aa)
- pdxA, 4-hydroxy-L-threonine phosphate dehydrogenase PdxA (COG1995; EC 1.1.1.262): NQ487_RS22420 (WP_006773813.1, 353 aa), NQ487_RS25390 (WP_022030078.1, 333 aa)
- pdxK, Pyridoxal/pyridoxine/pyridoxamine kinase (COG2240; EC 2.7.1.35): NQ487_RS15425 (WP_006775814.1, 280 aa), NQ487_RS29235 (WP_039891623.1, 278 aa)
Not found in this genome: pdxJ (COG0854), pdxH (COG0259), SNZ1 (COG0214), SNZ2 (COG0311)
